Triacylglycerol biosynthesis in Moraxella macacae 0408225

Class: Glycerolipid metabolism. Proteins placed by automatic annotation (unreviewed entries).

Member: diacylglycerol O-acyltransferase (EC 2.3.1.20). Genes: MOMA_05691 (L2F6F8)
  an acyl-CoA + a 1,2-diacyl-sn-glycerol = a triacyl-sn-glycerol + CoA [RHEA:10868]
